A KEGG organism pathway
Organism: Stutzerimonas decontaminans (Prokaryotes > Bacteria > other Gammaproteobacteria > Stutzerimonas)
The steps and any description are KEGG's general ones. This genome's genes are matched to them by orthology.

Reaction sequence 1:
Step 1: L-Serine <=> O-Acetyl-L-serine. L-Serine + Acetyl-CoA <=> O-Acetyl-L-serine + CoA (R00586, EC 2.3.1.30). Catalysed by serine O-acetyltransferase: UIB01_05820, UIB01_05910.
Step 2: O-Acetyl-L-serine + Hydrogen sulfide => L-Cysteine. O-Acetyl-L-serine + Hydrogen sulfide <=> L-Cysteine + Acetate (R00897, EC 2.5.1.47). Catalysed by cysteine synthase: UIB01_08830.

Reaction sequence 2 (genes listed for only part of it):
Step 1: L-Aspartate => 4-Phospho-L-aspartate. ATP + L-Aspartate <=> ADP + 4-Phospho-L-aspartate (R00480, EC 2.7.2.4). Catalysed by aspartate kinase: UIB01_15205, UIB01_20910.
Step 2: 4-Phospho-L-aspartate => L-Aspartate 4-semialdehyde. L-Aspartate 4-semialdehyde + Orthophosphate + NADP+ <=> 4-Phospho-L-aspartate + NADPH + H+ (R02291, EC 1.2.1.11). Catalysed by aspartate-semialdehyde dehydrogenase: UIB01_13145.
Step 3: L-Aspartate 4-semialdehyde <=> L-Homoserine. L-Homoserine + NAD+ <=> L-Aspartate 4-semialdehyde + NADH + H+ (R01773, EC 1.1.1.3). Catalysed by homoserine dehydrogenase: UIB01_16160. Alternatively: L-Homoserine + NADP+ <=> L-Aspartate 4-semialdehyde + NADPH + H+ (R01775, EC 1.1.1.3). Catalysed by homoserine dehydrogenase: UIB01_16160.
Step 4: L-Homoserine <=> O-Succinyl-L-homoserine. Succinyl-CoA + L-Homoserine <=> CoA + O-Succinyl-L-homoserine (R01777, EC 2.3.1.46). Catalysed by homoserine O-acetyltransferase/O-succinyltransferase: metX (UIB01_01390), UIB01_12020.
Step 5: O-Succinyl-L-homoserine => L-Cystathionine. Reaction R03260. No gene is listed for this step.
Step 6: From the product of step 3: L-Homoserine => O-Phospho-L-homoserine. Reaction R01771. No gene is listed for this step.
Step 7: O-Phospho-L-homoserine => L-Cystathionine. Reaction R13363. No gene is listed for this step.
Step 8: L-Cystathionine => L-Homocysteine. Reaction R01286. No gene is listed for this step.
Step 9: L-Homocysteine => L-Methionine. 5-Methyltetrahydrofolate + L-Homocysteine <=> Tetrahydrofolate + L-Methionine (R00946, EC 2.1.1.13). Catalysed by 5-methyltetrahydrofolate--homocysteine methyltransferase: UIB01_10875. Alternatively: 5-Methyltetrahydropteroyltri-L-glutamate + L-Homocysteine <=> Tetrahydropteroyltri-L-glutamate + L-Methionine (R04405, EC 2.1.1.14). Catalysed by 5-methyltetrahydropteroyltriglutamate--homocysteine methyltransferase: UIB01_06695.

Reaction sequence 3 (genes listed for only part of it):
Step 1: L-Methionine => S-Adenosyl-L-methionine. Orthophosphate + Diphosphate + S-Adenosyl-L-methionine <=> ATP + L-Methionine + H2O (R00177, EC 2.5.1.6). Catalysed by S-adenosylmethionine synthetase: UIB01_01610.
Step 2: S-Adenosyl-L-methionine => S-Adenosyl-L-homocysteine. S-Adenosyl-L-methionine + DNA cytosine <=> S-Adenosyl-L-homocysteine + 5-Methylcytosine in DNA (R04858, EC 2.1.1.37). Catalysed by DNA (cytosine-5)-methyltransferase 1: UIB01_09900, UIB01_15750.
Step 3: S-Adenosyl-L-homocysteine => L-Homocysteine. S-Adenosyl-L-homocysteine + H2O <=> Adenosine + L-Homocysteine (R00192, EC 3.13.2.1). Catalysed by adenosylhomocysteinase: UIB01_01560.
Step 4: L-Serine + L-Homocysteine => L-Cystathionine. Reaction R01290. No gene is listed for this step.

Further reactions:
* S-Adenosylmethioninamine => 5'-Methylthioadenosine. S-Adenosylmethioninamine + Putrescine <=> 5'-Methylthioadenosine + Spermidine (R01920, EC 2.5.1.16). Catalysed by spermidine synthase: UIB01_09085.
* 5'-Methylthioadenosine => S-Methyl-5-thio-D-ribose 1-phosphate. 5'-Methylthioadenosine + Orthophosphate <=> Adenine + S-Methyl-5-thio-D-ribose 1-phosphate (R01402, EC 2.4.2.28). Catalysed by purine-nucleoside/S-methyl-5'-thioadenosine phosphorylase / adenosine deaminase: UIB01_03020.
* S-Methyl-5-thio-D-ribose 1-phosphate <=> S-Methyl-5-thio-D-ribulose 1-phosphate (R04420, EC 5.3.1.23). Catalysed by methylthioribose-1-phosphate isomerase: UIB01_10260.
* 1,2-Dihydroxy-5-(methylthio)pent-1-en-3-one => 4-Methylthio-2-oxobutanoic acid. 1,2-Dihydroxy-5-(methylthio)pent-1-en-3-one + Oxygen <=> 4-Methylthio-2-oxobutanoic acid + Formate (R07364, EC 1.13.11.54). Catalysed by 1,2-dihydroxy-3-keto-5-methylthiopentene dioxygenase: UIB01_09055.
* 4-Methylthio-2-oxobutanoic acid => L-Methionine. 4-Methylthio-2-oxobutanoic acid + L-Glutamate <=> L-Methionine + 2-Oxoglutarate (R07396, EC 2.6.1.57). Catalysed by aromatic-amino-acid transaminase: UIB01_06045.
* Methanethiol => L-Methionine. O-Acetyl-L-homoserine + Methanethiol <=> L-Methionine + Acetate (R00651, EC 2.5.1.49). Catalysed by O-acetylhomoserine (thiol)-lyase: UIB01_18645.
* 5'-Methylthioadenosine => 5'-S-Methyl-5'-thioinosine. 5'-Methylthioadenosine + H2O <=> 5'-S-Methyl-5'-thioinosine + Ammonia (R09660, EC 3.5.4.31). Catalysed by 5-methylthioadenosine/S-adenosylhomocysteine deaminase: UIB01_10370.
* 5'-S-Methyl-5'-thioinosine => S-Methyl-5-thio-D-ribose 1-phosphate. 5'-S-Methyl-5'-thioinosine + Orthophosphate <=> Hypoxanthine + S-Methyl-5-thio-D-ribose 1-phosphate (R09668, EC 2.4.2.44). Catalysed by 5'-methylthioinosine phosphorylase: UIB01_13365.
* 1,2-Dihydroxy-5-(methylthio)pent-1-en-3-one => 3-(Methylthio)propanoate. 1,2-Dihydroxy-5-(methylthio)pent-1-en-3-one + Oxygen <=> 3-(Methylthio)propanoate + Formate + CO (R07363, EC 1.13.11.53). Catalysed by 1,2-dihydroxy-3-keto-5-methylthiopentene dioxygenase: UIB01_09055.
* S-Inosyl-L-homocysteine => S-Adenosyl-L-homocysteine. S-Adenosyl-L-homocysteine + H2O <=> S-Inosyl-L-homocysteine + Ammonia (R00193, EC 3.5.4.28). Catalysed by 5-methylthioadenosine/S-adenosylhomocysteine deaminase: UIB01_10370.
* L-Homoserine => O-Acetyl-L-homoserine. Acetyl-CoA + L-Homoserine <=> CoA + O-Acetyl-L-homoserine (R01776, EC 2.3.1.31). Catalysed by homoserine O-acetyltransferase/O-succinyltransferase: metX, UIB01_12020.
* O-Acetyl-L-homoserine => L-Homocysteine. O-Acetyl-L-homoserine + Hydrogen sulfide <=> L-Homocysteine + Acetate (R01287, EC 2.5.1.49). Catalysed by O-acetylhomoserine (thiol)-lyase: UIB01_18645.
* O-Acetyl-L-homoserine => L-Homocysteine. O-Acetyl-L-homoserine + Thiosulfate + Thioredoxin + H+ <=> L-Homocysteine + Sulfite + Thioredoxin disulfide + Acetate (R02026). Catalysed by O-acetylhomoserine (thiol)-lyase: UIB01_18645.
* 2-Oxobutanoate <=> (S)-2-Aminobutanoate. (S)-2-Aminobutanoate + 2-Oxoglutarate <=> 2-Oxobutanoate + L-Glutamate (R10991, EC 2.6.1.42). Catalysed by branched-chain amino acid aminotransferase: UIB01_02000.
* (S)-2-Aminobutanoate => gamma-L-Glutamyl-L-2-aminobutyrate. ATP + L-Glutamate + (S)-2-Aminobutanoate <=> ADP + Orthophosphate + gamma-L-Glutamyl-L-2-aminobutyrate (R10993, EC 6.3.2.2). Catalysed by glutamate---cysteine ligase: UIB01_20360.
* O-Succinyl-L-homoserine => L-Homocysteine. O-Succinyl-L-homoserine + Hydrogen sulfide <=> L-Homocysteine + Succinate (R01288, EC 2.5.1.-). Catalysed by O-succinylhomoserine sulfhydrylase: UIB01_13095.
* 3-Sulfino-L-alanine => 3-Sulfinylpyruvate. 3-Sulfino-L-alanine + 2-Oxoglutarate <=> 3-Sulfinylpyruvate + L-Glutamate (R02619, EC 2.6.1.1). Catalysed by aspartate aminotransferase: UIB01_03440.
* Mercaptopyruvate => Pyruvate. Mercaptopyruvate + Thioredoxin <=> Hydrogen sulfide + Pyruvate + Thioredoxin disulfide (R03105, EC 2.8.1.2). Catalysed by thiosulfate/3-mercaptopyruvate sulfurtransferase: UIB01_02225, UIB01_15245.
* L-Cysteine <=> Mercaptopyruvate. L-Cysteine + 2-Oxoglutarate <=> Mercaptopyruvate + Glutamate (R00896, EC 2.6.1.1). Catalysed by aspartate aminotransferase: UIB01_03440.
* L-Cysteate <=> 3-Sulfopyruvate. L-Cysteate + 2-Oxoglutarate <=> 3-Sulfopyruvate + L-Glutamate (R02433, EC 2.6.1.1). Catalysed by aspartate aminotransferase: UIB01_03440.
* D-Cysteine => Pyruvate. D-Cysteine + H2O <=> Hydrogen sulfide + Ammonia + Pyruvate (R01874, EC 4.4.1.15). Catalysed by D-cysteine desulfhydrase: UIB01_09820.
* L-Serine => Dehydroalanine. L-Serine <=> Dehydroalanine + H2O (R00590, EC 4.3.1.17). Catalysed by L-serine dehydratase: UIB01_03465.
* O-Phospho-L-serine <=> 3-Phosphonooxypyruvate. O-Phospho-L-serine + 2-Oxoglutarate <=> 3-Phosphonooxypyruvate + L-Glutamate (R04173, EC 2.6.1.52). Catalysed by phosphoserine aminotransferase: UIB01_10270, UIB01_11610.
* 3-Phosphonooxypyruvate <=> 3-Phospho-D-glycerate. 3-Phospho-D-glycerate + NAD+ <=> 3-Phosphonooxypyruvate + NADH + H+ (R01513, EC 1.1.1.95). Catalysed by D-3-phosphoglycerate dehydrogenase / 2-oxoglutarate reductase: UIB01_19605.
* O-Phospho-L-serine => L-Cysteine. O-Phospho-L-serine + Hydrogen sulfide <=> L-Cysteine + Orthophosphate (R07274, EC 2.5.1.47). Catalysed by cysteine synthase: UIB01_08830.
* O-Acetyl-L-serine => S-Sulfo-L-cysteine. O-Acetyl-L-serine + Thiosulfate <=> S-Sulfo-L-cysteine + Acetate (R03132, EC 2.5.1.144). Catalysed by S-sulfo-L-cysteine synthase (O-acetyl-L-serine-dependent): UIB01_07680.

This pathway is Cysteine and methionine metabolism - Stutzerimonas decontaminans.
KEGG pathway pstu00270
Class: Metabolism > Amino acid metabolism

Modules complete in this genome:
* Cysteine biosynthesis, serine => cysteine (M00021)
